EMBL GEMs Caldanaerobius polysaccharolyticus DSM 13641: Transport, Outer Membrane
Organism: Caldanaerobius polysaccharolyticus DSM 13641
10 reactions and 1 gene.
The model file names no subsystems; reactions are grouped by the subsystem or pathway that their identifiers have in BiGG, VMH, KEGG or MetaCyc, so a group may be only a fragment of its pathway.

- 3-Methylbutanoic acid [extracellular space] <-> 3-Methylbutanoic acid [periplasm]. 3-methylbutanoic acid transport via diffusion (extracellular to periplasm), encoded by WP_026485730.1.
- Arsenate [extracellular space] <-> Arsenate [periplasm]. Arsenate transporter (extracellular to periplasm), encoded by WP_026485730.1.
- Butanol [extracellular space] <-> Butanol [periplasm]. Butanol transport via diffusion (extracellular to periplasm), encoded by WP_026485730.1.
- Fe-enterobactin [extracellular space] + H+ [periplasm] -> H+ [cytosol] + Fe-enterobactin [periplasm]. Fe-enterobactin transport via ton system (extracellular), no gene assigned.
- Guanine [extracellular space] <-> Guanine [periplasm]. Guanine transport via diffusion (extracellular to periplasm), encoded by WP_026485730.1.
- Hexadecanoate (n-C16:0) [extracellular space] -> Hexadecanoate (n-C16:0) [periplasm]. Hexadecanoate transport via facilitated irreversible diffusion (extracellular to periplasm), no gene assigned.
- 4-Hydroxyphenylacetate [extracellular space] <-> 4-Hydroxyphenylacetate [periplasm]. 4-hydroxyphenylacetate transport via diffusion (extracellular to periplasm), no gene assigned.
- Isobutyrate [extracellular space] <-> Isobutyrate [periplasm]. Isobutyrate transport via diffusion (extracellular to periplasm), encoded by WP_026485730.1.
- Toluene [extracellular space] <-> Toluene [periplasm]. Toluene  outer membrane porin transport, encoded by WP_026485730.1.
- Tetradecenoate (n-C14:1) [extracellular space] -> Tetradecenoate (n-C14:1) [periplasm]. Tetradecenoate transport via facilitated irreversible diffusion (extracellular to periplasm), no gene assigned.